One subsystem of EMBL GEMs Polaromonas jejuensis NBRC 106434, a genome-scale metabolic model of Polaromonas jejuensis NBRC 106434: 3 reactions and 4 genes.
The model file names no subsystems; reactions are grouped by the subsystem or pathway that their identifiers have in BiGG, VMH, KEGG or MetaCyc, so a group may be only a fragment of its pathway.

- ATP + 2 H+ + 2-Dehydro-D-gluconate => ADP + 6-Phospho-2-dehydro-D-gluconate in the cytosol. Dehydrogluconokinase (EC 2.7.1.13), encoded by WP_068833464.1.
- NADPH + 6-Phospho-2-dehydro-D-gluconate <=> 6-Phospho-D-gluconate + 2 H+ + NADP+ in the cytosol. Phosphogluconate 2 dehydrogenase (EC 1.1.1.43), encoded by WP_068833466.1.
- FAD [cytosol] + D-Gluconate [periplasm] <=> FADH2 [cytosol] + 2-Dehydro-D-gluconate [periplasm]. GADktpp (EC 1.1.99.3), encoded by WP_068831794.1 and WP_068836057.1.

Genes: WP_068833464.1, WP_068831794.1, WP_068836057.1, WP_068833466.1

Subsystem: Glycolysis